PpGpp biosynthesis in Ectopseudomonas guguanensis

Class: Purine metabolism. Proteins placed by automatic annotation (unreviewed entries).

Sub-pathway: ppGpp from GDP
Step 1 of 1: guanosine-3',5'-bis(diphosphate) 3'-diphosphatase (EC 3.1.7.2). Genes: SAMN05216213_104337 (A0A1H0U1B2)
  guanosine 3',5'-bis(diphosphate) + H2O = GDP + diphosphate + H(+) [RHEA:14253]
